Peptide metabolism in Pediococcus acidilactici ERR2221299
Subsystem of AGORA2 Pediococcus acidilactici ERR2221299, a genome-scale metabolic model of Pediococcus acidilactici ERR2221299, version 2.01. It holds 18 reactions and 1 gene.
Reactions are grouped by the subsystem they have in other AGORA2 strains.

- L-alanyl-L-aspartate + H2O <-> L-alanine + L-aspartate in the cytoplasm. Hydrolysis of L-alanyl-L-aspartate (EC 3.4.11.23), encoded by ERR2221299.contigs.RAST.CDS.565.
- L-alanyl-L-glutamine + H2O <-> L-alanine + L-glutamine in the cytoplasm. Hydrolysis of L-alanyl-L-glutamine (EC 3.4.11.23), encoded by ERR2221299.contigs.RAST.CDS.565.
- L-alanyl-L-glutamate + H2O <-> L-alanine + L-glutamate in the cytoplasm. Hydrolysis of L-alanyl-L-glutamate (EC 3.4.11.23), encoded by ERR2221299.contigs.RAST.CDS.565.
- L-alanylglycine + H2O <-> L-alanine + Glycine in the cytoplasm. Hydrolysis of L-alanylglycine (EC 3.4.11.23), encoded by ERR2221299.contigs.RAST.CDS.565.
- L-alanyl-L-histidine + H2O <-> L-alanine + L-histidine in the cytoplasm. Hydrolysis of L-alanyl-L-histidine (EC 3.4.11.23), encoded by ERR2221299.contigs.RAST.CDS.565.
- L-alanyl-L-leucine + H2O <-> L-alanine + L-leucine in the cytoplasm. Hydrolysis of L-alanyl-L-leucine (EC 3.4.11.23), encoded by ERR2221299.contigs.RAST.CDS.565.
- L-alanyl-L-threonine + H2O <-> L-alanine + L-threonine in the cytoplasm. Hydrolysis of L-alanyl-L-threonine (EC 3.4.11.23), encoded by ERR2221299.contigs.RAST.CDS.565.
- H2O + L-methionyl-L-alanine <-> L-alanine + L-methionine in the cytoplasm. Hydrolysis of L-methionyl-L-alanine (EC 3.4.11.23), encoded by ERR2221299.contigs.RAST.CDS.565.
- Glycyl-L-methionine + H2O <-> Glycine + L-methionine in the cytoplasm. Hydrolysis of Glycyl-L-methionine (EC 3.4.11.23), encoded by ERR2221299.contigs.RAST.CDS.565.
- Glycyl-L-asparagine + H2O <-> L-asparagine + Glycine in the cytoplasm. Hydrolysis of Glycyl-L-asparagine (EC 3.4.11.23), encoded by ERR2221299.contigs.RAST.CDS.565.
- Glycyl-L-aspartate + H2O <-> L-aspartate + Glycine in the cytoplasm. Hydrolysis of Glycyl-L-aspartate (EC 3.4.11.23), encoded by ERR2221299.contigs.RAST.CDS.565.
- Glycyl-L-glutamine + H2O <-> L-glutamine + Glycine in the cytoplasm. Hydrolysis of Glycyl-L-glutamine (EC 3.4.11.23), encoded by ERR2221299.contigs.RAST.CDS.565.
- Glycyl-L-glutamate + H2O <-> L-glutamate + Glycine in the cytoplasm. Hydrolysis of Glycyl-L-glutamate (EC 3.4.11.23), encoded by ERR2221299.contigs.RAST.CDS.565.
- Glycylleucine + H2O <-> Glycine + L-leucine in the cytoplasm. Hydrolysis of Glycylleucine (EC 3.4.11.2), encoded by ERR2221299.contigs.RAST.CDS.565.
- Glycylphenylalanine + H2O <-> Glycine + L-phenylalanine in the cytoplasm. Hydrolysis of Glycylphenylalanine (EC 3.4.11.2), encoded by ERR2221299.contigs.RAST.CDS.565.
- Glycylproline + H2O <-> Glycine + L-proline in the cytoplasm. Hydrolysis of Prolylglycine (EC 3.4.13.18), encoded by ERR2221299.contigs.RAST.CDS.565.
- Glycyl-L-tyrosine + H2O <-> Glycine + L-tyrosine in the cytoplasm. Hydrolysis of Glycyl-L-tyrosine (EC 3.4.11.23), encoded by ERR2221299.contigs.RAST.CDS.565.
- Gly-Cys + H2O -> L-cysteine + Glycine in the cytoplasm. Gly-Cys aminopeptidase, encoded by ERR2221299.contigs.RAST.CDS.565.